Chromatin organisation > DNA methylation > RNA-independent DNA methylation
Zostera marina, MapMan bin assignment (PLAZA 5.0)

Identifier: 12.5.2
Parent bin: Chromatin organisation > DNA methylation
Child terms with annotated genes: Chromatin organisation > DNA methylation > RNA-independent DNA methylation > chromatin remodeling factor (DDM1) (1); Chromatin organisation > DNA methylation > RNA-independent DNA methylation > DNA methyltransferase (MET) (2); Chromatin organisation > DNA methylation > RNA-independent DNA methylation > regulatory cofactor (ORTH/VIM) (3); Chromatin organisation > DNA methylation > RNA-independent DNA methylation > DNA chromomethylase (CMT) (1); Chromatin organisation > DNA methylation > RNA-independent DNA methylation > ASI1-AIPP1-EDM2 chromatin silencing regulator complex (4); Chromatin organisation > DNA methylation > RNA-independent DNA methylation > BRAT1-BRP1 anti-silencing regulator complex (3)

Chromatin organisation > DNA methylation > RNA-independent DNA methylation > chromatin remodeling factor (DDM1) (1):
- Zosma06g02570

Chromatin organisation > DNA methylation > RNA-independent DNA methylation > DNA methyltransferase (MET) (2):
Zosma01g41790, Zosma05g11300

Chromatin organisation > DNA methylation > RNA-independent DNA methylation > regulatory cofactor (ORTH/VIM) (3):
- Zosma04g17410
- Zosma01g25690
- Zosma04g17420

Chromatin organisation > DNA methylation > RNA-independent DNA methylation > DNA chromomethylase (CMT) (1):
Zosma03g15410

Chromatin organisation > DNA methylation > RNA-independent DNA methylation > ASI1-AIPP1-EDM2 chromatin silencing regulator complex (4):
Zosma03g14480, Zosma01g42240, Zosma05g20440, Zosma03g31540

Chromatin organisation > DNA methylation > RNA-independent DNA methylation > BRAT1-BRP1 anti-silencing regulator complex (3):
- Zosma01g02170
- Zosma02g23520
- Zosma03g21890
